One subsystem of 16bestgem Ectocarpus fasciculatus MALE, a genome-scale metabolic model of Ectocarpus fasciculatus: 4 reactions and 10 genes.

- O-succinyl-L-homoserine + L-cysteine <=> L-cystathionine + succinate + H+ in the cytosol. cystathionine gamma-synthase, encoded by (E_fasciculatus_M_contig3_9896_1) or (E_fasciculatus_M_contig46_13487_1) or (E_fasciculatus_M_contig128_2513_1).
- L-cystathionine + H2O => L-homocysteine + pyruvate + ammonium in the cytosol. Beta-cystathionase, encoded by (E_fasciculatus_M_contig196_6135_1) or (E_fasciculatus_M_contig119_1959_1) or (E_fasciculatus_M_contig128_2513_1) or (E_fasciculatus_M_contig26_8635_1) or (E_fasciculatus_M_contig4_12254_1) or (E_fasciculatus_M_contig3_10068_1) or (E_fasciculatus_M_contig3_9896_1).
- 5-methyltetrahydropteroyl tri-L-glutamate + L-homocysteine => tetrahydropteroyl tri-L-glutamate + L-methionine in the cytosol. 5-methyltetrahydropteroyltri-L-glutamate:L-homocysteine S-methyltransferase, encoded by (E_fasciculatus_M_contig202_6711_1) or (E_fasciculatus_M_contig39_11991_1).
- a 5-methyltetrahydrofolate + L-homocysteine => L-methionine + a tetrahydrofolate in the cytosol. 5-Methyltetrahydrofolate:L-homocysteine S-methyltransferase, encoded by (E_fasciculatus_M_contig39_11991_1) or (E_fasciculatus_M_contig202_6711_1).

Genes: E_fasciculatus_M_contig196_6135_1, E_fasciculatus_M_contig119_1959_1, E_fasciculatus_M_contig128_2513_1, E_fasciculatus_M_contig26_8635_1, E_fasciculatus_M_contig4_12254_1, E_fasciculatus_M_contig3_10068_1, E_fasciculatus_M_contig3_9896_1, E_fasciculatus_M_contig202_6711_1, E_fasciculatus_M_contig39_11991_1, E_fasciculatus_M_contig46_13487_1

Subsystem: L-methionine biosynthesis I